Organism: Pseudomonas brassicacearum. Proteins placed by automatic annotation (unreviewed entries).

Member: cytochrome-c oxidase (EC 7.1.1.9). Genes: BK659_24360 (A0A423GVG7), BK659_21100 (A0A423H1P2), BK659_13620 (A0A423H5E4), BK659_13640 (A0A423H5G5), BK659_07110 (A0A423HAB7), BK660_27475 (A0A423HQQ3), BK660_16680 (A0A423I5I6), BK660_16660 (A0A423I5I9), BK660_10365 (A0A423I8X0)
  4 Fe(II)-[cytochrome c] + O2 + 8 H(+)(in) = 4 Fe(III)-[cytochrome c] + 2 H2O + 4 H(+)(out) [RHEA:11436]
Other members. Genes: BK659_13605 (A0A423H5E8), BK659_13625 (A0A423H5I0), BK660_16665 (A0A423I5I3), BK660_16645 (A0A423I5L8)

Pathway: oxidative phosphorylation (energy metabolism) in Pseudomonas brassicacearum.
